L-threonine biosynthesis in Thiohalocapsa marina

Class: Amino-acid biosynthesis. Proteins placed by automatic annotation (unreviewed entries).

Sub-pathway: L-threonine from L-aspartate
Step 1 of 5: aspartate kinase (EC 2.7.2.4). Genes: F2Q65_01300 (A0A5M8FVR2)
  L-aspartate + ATP = 4-phospho-L-aspartate + ADP [RHEA:23776]
Step 2 of 5: aspartate-semialdehyde dehydrogenase (EC 1.2.1.11). Genes: asd (F2Q65_03715, A0A5M8FT78)
  L-aspartate 4-semialdehyde + phosphate + NADP(+) = 4-phospho-L-aspartate + NADPH + H(+) [RHEA:24284]
Step 3 of 5: homoserine dehydrogenase (EC 1.1.1.3). Genes: F2Q65_09990 (A0A5M8FJH0)
  L-homoserine + NAD(+) = L-aspartate 4-semialdehyde + NADH + H(+) [RHEA:15757]
Step 5 of 5: threonine synthase (EC 4.2.3.1). Genes: F2Q65_06375 (A0A5M8FRD5)
  O-phospho-L-homoserine + H2O = L-threonine + phosphate [RHEA:10840]
